A KEGG organism pathway
Organism: Blastomyces gilchristii (Eukaryotes > Fungi > Ascomycetes > Eurotiomycetes)
The steps and any description are KEGG's general ones. This genome's genes are matched to them by orthology.

## Reaction sequence 1
1. beta-D-Glucose 6-phosphate => D-Glucono-1,5-lactone 6-phosphate. beta-D-Glucose 6-phosphate + NADP+ <=> D-Glucono-1,5-lactone 6-phosphate + NADPH + H+ (R02736, EC 1.1.1.363, 1.1.1.49). Catalysed by glucose-6-phosphate 1-dehydrogenase: BDBG_01949. Alternatively: beta-D-Glucose 6-phosphate + NAD+ <=> D-Glucono-1,5-lactone 6-phosphate + NADH + H+ (R10907, EC 1.1.1.363). Catalysed by glucose-6-phosphate 1-dehydrogenase: BDBG_01949.
2. D-Glucono-1,5-lactone 6-phosphate => 6-Phospho-D-gluconate. D-Glucono-1,5-lactone 6-phosphate + H2O <=> 6-Phospho-D-gluconate (R02035, EC 3.1.1.31). Catalysed by 6-phosphogluconolactonase: BDBG_04472.
3. 6-Phospho-D-gluconate => D-Ribulose 5-phosphate. 6-Phospho-D-gluconate + NADP+ <=> D-Ribulose 5-phosphate + CO2 + NADPH + H+ (R01528, EC 1.1.1.44). Catalysed by 6-phosphogluconate dehydrogenase: BDBG_01376, BDBG_03381. Alternatively: 6-Phospho-D-gluconate + NAD+ <=> D-Ribulose 5-phosphate + CO2 + NADH + H+ (R10221, EC 1.1.1.343). Catalysed by 6-phosphogluconate dehydrogenase: BDBG_01376, BDBG_03381.
4. D-Ribulose 5-phosphate <=> D-Xylulose 5-phosphate (R01529, EC 5.1.3.1). Catalysed by ribulose-phosphate 3-epimerase: BDBG_00011.
5. From the product of step 3: D-Ribulose 5-phosphate <=> D-Ribose 5-phosphate. D-Ribose 5-phosphate <=> D-Ribulose 5-phosphate (R01056, EC 5.3.1.6). Catalysed by ribose 5-phosphate isomerase A: BDBG_07930; ribose 5-phosphate isomerase B: BDBG_07282.
6. D-Ribose 5-phosphate + D-Xylulose 5-phosphate <=> Sedoheptulose 7-phosphate + D-Glyceraldehyde 3-phosphate. Sedoheptulose 7-phosphate + D-Glyceraldehyde 3-phosphate <=> D-Ribose 5-phosphate + D-Xylulose 5-phosphate (R01641, EC 2.2.1.1). Catalysed by transketolase: BDBG_07868.
7. Sedoheptulose 7-phosphate + D-Glyceraldehyde 3-phosphate <=> D-Erythrose 4-phosphate + D-Fructose 6-phosphate (R08575, EC 2.2.1.2). Catalysed by transaldolase: BDBG_01240.
8. D-Erythrose 4-phosphate + D-Xylulose 5-phosphate <=> D-Fructose 6-phosphate + D-Glyceraldehyde 3-phosphate. D-Fructose 6-phosphate + D-Glyceraldehyde 3-phosphate <=> D-Erythrose 4-phosphate + D-Xylulose 5-phosphate (R01067, EC 2.2.1.1). Catalysed by transketolase: BDBG_07868.
9. D-Fructose 6-phosphate <=> alpha-D-Glucose 6-phosphate. alpha-D-Glucose 6-phosphate <=> D-Fructose 6-phosphate (R13199, EC 5.3.1.9). Catalysed by glucose-6-phosphate isomerase: BDBG_06977.
10. alpha-D-Glucose 6-phosphate <=> beta-D-Glucose 6-phosphate (R02739, EC 5.3.1.9). Catalysed by glucose-6-phosphate isomerase: BDBG_06977.

## Reaction sequence 2 (genes listed for only part of it)
1. D-Ribulose 5-phosphate + Formaldehyde <=> D-arabino-Hex-3-ulose 6-phosphate. Reaction R05338. No gene is listed for this step.
2. D-arabino-Hex-3-ulose 6-phosphate <=> D-Fructose 6-phosphate. Reaction R05339. No gene is listed for this step.
3. D-Fructose 6-phosphate => D-Fructose 1,6-bisphosphate. ATP + D-Fructose 6-phosphate <=> ADP + D-Fructose 1,6-bisphosphate (R00756, EC 2.7.1.11). Catalysed by 6-phosphofructokinase 1: BDBG_08711.
4. D-Fructose 1,6-bisphosphate <=> D-Glyceraldehyde 3-phosphate. D-Fructose 1,6-bisphosphate <=> Glycerone phosphate + D-Glyceraldehyde 3-phosphate (R01068, EC 4.1.2.13). Catalysed by fructose-bisphosphate aldolase, class II: BDBG_03408, BDBG_06263.

## Further reactions
  D-Ribose 5-phosphate <=> 5-Phospho-alpha-D-ribose 1-diphosphate. ATP + D-Ribose 5-phosphate <=> AMP + 5-Phospho-alpha-D-ribose 1-diphosphate (R01049, EC 2.7.6.1). Catalysed by ribose-phosphate pyrophosphokinase: BDBG_03084, BDBG_03507, BDBG_05736.
  D-Xylulose 5-phosphate => D-Glyceraldehyde 3-phosphate. D-Xylulose 5-phosphate + Orthophosphate <=> Acetyl phosphate + D-Glyceraldehyde 3-phosphate + H2O (R01621, EC 4.1.2.9). Catalysed by xylulose-5-phosphate/fructose-6-phosphate phosphoketolase: BDBG_02911.
  D-Fructose 1,6-bisphosphate => D-Fructose 6-phosphate. D-Fructose 1,6-bisphosphate + H2O <=> D-Fructose 6-phosphate + Orthophosphate (R00762, EC 3.1.3.11). Catalysed by fructose-1,6-bisphosphatase I: BDBG_06849.
  alpha-D-Glucose 6-phosphate <=> beta-D-Fructose 6-phosphate (R02740, EC 5.3.1.9). Catalysed by glucose-6-phosphate isomerase: BDBG_06977.
  D-Gluconic acid => 6-Phospho-D-gluconate. ATP + D-Gluconic acid <=> ADP + 6-Phospho-D-gluconate (R01737, EC 2.7.1.12). Catalysed by gluconokinase: BDBG_05875.
  D-Glucono-1,5-lactone => D-Gluconic acid. D-Glucono-1,5-lactone + H2O <=> D-Gluconic acid (R01519, EC 3.1.1.17). Catalysed by gluconolactonase: BDBG_08531.
  D-Ribose <=> D-Ribose 5-phosphate. ATP + D-Ribose <=> ADP + D-Ribose 5-phosphate (R01051, EC 2.7.1.15). Catalysed by ribokinase: BDBG_01501.
  alpha-D-Ribose 1-phosphate <=> D-Ribose 5-phosphate (R01057, EC 5.4.2.2). Catalysed by phosphoglucomutase: BDBG_05111, BDBG_17354.
  2-Deoxy-D-ribose 5-phosphate <=> D-Glyceraldehyde 3-phosphate. 2-Deoxy-D-ribose 5-phosphate <=> D-Glyceraldehyde 3-phosphate + Acetaldehyde (R01066, EC 4.1.2.4). Catalysed by deoxyribose-phosphate aldolase: BDBG_06718.
  Deoxyribose <=> 2-Deoxy-D-ribose 5-phosphate. 2-Deoxy-D-ribose 5-phosphate + ADP <=> Deoxyribose + ATP (R02750, EC 2.7.1.15). Catalysed by ribokinase: BDBG_01501.

This pathway is Pentose phosphate pathway - Blastomyces gilchristii.
KEGG pathway bgh00030
Class: Metabolism > Carbohydrate metabolism

The pentose phosphate pathway is a process of glucose turnover that produces NADPH as reducing equivalents and pentoses as essential parts of nucleotides. There are two different phases in the pathway. One is irreversible oxidative phase in which glucose-6P is converted to ribulose-5P by oxidative decarboxylation, and NADPH is generated. The other is reversible non-oxidative phase in which phosphorylated sugars are interconverted to generate xylulose-5P, ribulose-5P, and ribose-5P. Phosphoribosyl pyrophosphate (PRPP) formed from ribose-5P is an activated compound used in the biosynthesis of histidine and purine/pyrimidine nucleotides. This pathway map also shows the Entner-Doudoroff pathway where 6-P-gluconate is dehydrated and then cleaved into pyruvate and glyceraldehyde-3P.

## Modules complete in this genome
  Pentose phosphate pathway (Pentose phosphate cycle) (M00004)
  PRPP biosynthesis, ribose-5P => PRPP (M00005)
  Pentose phosphate pathway, oxidative phase, glucose-6P => ribulose-5P (M00006)
  Pentose phosphate pathway, non-oxidative phase, fructose-6P => ribose-5P (M00007)
